DUMP biosynthesis in Motacilla alba

Class: Pyrimidine metabolism. Proteins placed by automatic annotation (unreviewed entries).

Sub-pathway: dUMP from dCTP (dUTP route)
Step 2 of 2: dUTP diphosphatase (EC 3.6.1.23). Genes: Dut (MOTALB_R15191, A0A7K5C3Y4)
  dUTP + H2O = dUMP + diphosphate + H(+) [RHEA:10248]
